Pyrimidine salvage in Denitrificimonas caeni CE14

Genome GCF_027498055.1 (Gammaproteobacteria); 5 of 11 orthologous groups present.

- SsnA, Cytosine deaminase (COG0402; EC 3.5.4.1): O6P33_RS08685 (WP_269817393.1, 442 aa)
- Upp, Uracil phosphoribosyltransferase (COG0035; EC 2.4.2.9): O6P33_RS12875 (WP_269818166.1, 212 aa)
- PyrR, Uracil phosphoribosyltransferase (COG2065; EC 2.4.2.9): O6P33_RS01365 (WP_269819439.1, 169 aa)
- NrdB, Ribonucleotide reductase beta subunit (COG0208; EC 1.17.4.1): O6P33_RS09375 (WP_269817520.1, 379 aa)
- NrdA, Ribonucleotide reductase alpha subunit (COG0209; EC 1.17.4.1): O6P33_RS09370 (WP_269817519.1, 758 aa)
Not found in this genome: Cdd (COG0295), Udk (COG0572), DeoA (COG0213), Tdk (COG1435), Udp (COG2820), URH1 (COG1957)
